A KEGG organism pathway
Organism: Thiorhodovibrio frisius (Prokaryotes > Bacteria > other Gammaproteobacteria > Thiorhodovibrio)
Genes are placed on KEGG's reference pathway by orthology. The organism may not use every step.
Only part of this genome's gene assignments is listed here.

[Reaction sequence 1]
Step 1: Pantothenate => D-4'-Phosphopantothenate. ATP + Pantothenate <=> ADP + D-4'-Phosphopantothenate (R03018, EC 2.7.1.33). Catalysed by type III pantothenate kinase: coaX (Thiofri_03230).
Step 2: D-4'-Phosphopantothenate => (R)-4'-Phosphopantothenoyl-L-cysteine. CTP + D-4'-Phosphopantothenate + L-Cysteine <=> CMP + Diphosphate + (R)-4'-Phosphopantothenoyl-L-cysteine (R04231, EC 6.3.2.5). Catalysed by phosphopantothenoylcysteine decarboxylase / phosphopantothenate---cysteine ligase: coaBC (Thiofri_00723).
Step 3: (R)-4'-Phosphopantothenoyl-L-cysteine => Pantetheine 4'-phosphate. (R)-4'-Phosphopantothenoyl-L-cysteine <=> Pantetheine 4'-phosphate + CO2 (R03269, EC 4.1.1.36). Catalysed by phosphopantothenoylcysteine decarboxylase / phosphopantothenate---cysteine ligase: coaBC.
Step 4: Pantetheine 4'-phosphate <=> Dephospho-CoA. ATP + Pantetheine 4'-phosphate <=> Diphosphate + Dephospho-CoA (R03035, EC 2.7.7.3). Catalysed by pantetheine-phosphate adenylyltransferase: coaD (Thiofri_04490).
Step 5: Dephospho-CoA => CoA. ATP + Dephospho-CoA <=> ADP + CoA (R00130, EC 2.7.1.24). Catalysed by dephospho-CoA kinase: coaE (Thiofri_03918).

[Reaction sequence 2 (genes listed for only part of it)]
Step 1: L-Valine <=> 3-Methyl-2-oxobutanoic acid. L-Valine + 2-Oxoglutarate <=> 3-Methyl-2-oxobutanoic acid + L-Glutamate (R01214, EC 2.6.1.42). Catalysed by branched-chain amino acid aminotransferase: ilvE (Thiofri_05005).
Step 2: 3-Methyl-2-oxobutanoic acid => 2-Dehydropantoate. 5,10-Methylenetetrahydrofolate + 3-Methyl-2-oxobutanoic acid + H2O <=> Tetrahydrofolate + 2-Dehydropantoate (R01226, EC 2.1.2.11). Catalysed by 3-methyl-2-oxobutanoate hydroxymethyltransferase: panB (Thiofri_04653).
Step 3: 2-Dehydropantoate <=> (R)-Pantoate. Reaction R02472.
Step 4: New starting compound: L-Aspartate => beta-Alanine. L-Aspartate <=> beta-Alanine + CO2 (R00489, EC 4.1.1.11). Catalysed by aspartate 1-decarboxylase: panD (Thiofri_04421).
Step 5: (R)-Pantoate + beta-Alanine => Pantothenate. ATP + (R)-Pantoate + beta-Alanine <=> AMP + Diphosphate + Pantothenate (R02473, EC 6.3.2.1). Catalysed by pantoate--beta-alanine ligase: panC (Thiofri_04654).

[Further reactions]
  Pantetheine 4'-phosphate <=> Dephospho-CoA. Dephospho-CoA + H2O <=> Pantetheine 4'-phosphate + AMP (R03036, EC 3.6.1.9). Catalysed by nucleoside triphosphate diphosphatase: mazG (Thiofri_04786).
  Pyruvate => (S)-2-Acetolactate. (S)-2-Acetolactate + CO2 <=> 2 Pyruvate (R00226, EC 2.2.1.6). Catalysed by acetolactate synthase I/II/III large subunit: ilvB (Thiofri_03689), ilvI (Thiofri_04199); acetolactate synthase I/III small subunit: ilvH (Thiofri_04198).
  (S)-2-Acetolactate => (R)-2,3-Dihydroxy-3-methylbutanoate. (R)-2,3-Dihydroxy-3-methylbutanoate + NADP+ <=> (S)-2-Acetolactate + NADPH + H+ (R04439, EC 1.1.1.86). Catalysed by ketol-acid reductoisomerase: ilvC (Thiofri_04197).
  (R)-2,3-Dihydroxy-3-methylbutanoate => 3-Methyl-2-oxobutanoic acid. (R)-2,3-Dihydroxy-3-methylbutanoate <=> 3-Methyl-2-oxobutanoic acid + H2O (R04441, EC 4.2.1.9). Catalysed by dihydroxy-acid dehydratase: ilvD (Thiofri_03693).
  Pantetheine => Pantetheine 4'-phosphate. ATP + Pantetheine <=> ADP + Pantetheine 4'-phosphate (R02971, EC 2.7.1.33). Catalysed by type III pantothenate kinase: coaX.
  N-((R)-Pantothenoyl)-L-cysteine => (R)-4'-Phosphopantothenoyl-L-cysteine. ATP + N-((R)-Pantothenoyl)-L-cysteine <=> ADP + (R)-4'-Phosphopantothenoyl-L-cysteine (R04391, EC 2.7.1.33). Catalysed by type III pantothenate kinase: coaX.

This pathway is Pantothenate and CoA biosynthesis - Thiorhodovibrio frisius.
KEGG pathway tfri00770
Class: Metabolism > Metabolism of cofactors and vitamins

[Modules complete in this genome]
  Valine/isoleucine biosynthesis, pyruvate => valine / 2-oxobutanoate => isoleucine (M00019)
  Coenzyme A biosynthesis, pantothenate => CoA (M00120)
